One subsystem of Path2Models BMID000000141280, a genome-scale metabolic model of Shewanella putrefaciens (strain CN-32 / ATCC BAA-453): 34 reactions and 55 genes.
The model assigns no subsystems; reactions are grouped by the KEGG pathway of their KEGG reaction, so a group may be only a fragment of its pathway. Arrows are two-way because the pipeline did not curate directions.

1. ATP:L-aspartate 4-phosphotransferase, EC 2.7.2.4
   ATP + L-aspartate(1-) ⇌ 4-phosphonato-L-aspartic acid(2-) + ADP  (intracellular)
   Genes: Sputcn32_0617 or Sputcn32_0680 or Sputcn32_2735 or Sputcn32_2744 or MetaCyc_GHAP_632_MONOMER or MetaCyc_GHAP_695_MONOMER or MetaCyc_GHAP_2822_MONOMER or MetaCyc_GHAP_2839_MONOMER

2. L-Aspartate-4-semialdehyde:NADP+ oxidoreductase (phosphorylating), EC 1.2.1.11
   H(+) + 4-phosphonato-L-aspartic acid(2-) + NADPH ⇌ L-aspartate 4-semialdehyde + NADP(+) + phosphate  (intracellular)
   Genes: Sputcn32_2443 or MetaCyc_GHAP_2510_MONOMER

3. L-Homoserine:NAD+ oxidoreductase, EC 1.1.1.3
   H(+) + NADH(2-) + L-aspartate 4-semialdehyde ⇌ L-homoserine zwitterion + NAD(+)  (intracellular)
   Genes: Sputcn32_0617 or Sputcn32_2735

4. ATP:L-homoserine O-phosphotransferase, EC 2.7.1.39
   H(+) + O-phosphonato-L-homoserine(2-) + ADP ⇌ ATP + L-homoserine zwitterion  (intracellular)
   Genes: Sputcn32_2734 or MetaCyc_GHAP_2821_MONOMER

5. L-homoserine:NADP+ oxidoreductase, EC 1.1.1.3
   H(+) + L-aspartate 4-semialdehyde + NADPH ⇌ L-homoserine zwitterion + NADP(+)  (intracellular)
   Genes: Sputcn32_0617 or Sputcn32_2735 or MetaCyc_GHAP_632_MONOMER

6. D-Glycerate:NADP+ 2-oxidoreductase, EC 1.1.1.79, 1.1.1.81, 1.1.1.92
   H(+) + 3-hydroxypyruvate + NADPH ⇌ D-glycerate + NADP(+)  (intracellular)
   Genes: Sputcn32_0997

7. ATP:(R)-glycerate 3-phosphotransferase, EC 2.7.1.31
   H(+) + 3-phospho-D-glycerate + ADP ⇌ D-glycerate + ATP  (intracellular)
   Genes: Sputcn32_1470 or MetaCyc_GHAP_1494_MONOMER

8. D-Glycerate:NAD+ 2-oxidoreductase, EC 1.1.1.26, 1.1.1.29, 1.1.1.79, 1.1.1.81
   H(+) + NADH(2-) + 3-hydroxypyruvate ⇌ D-glycerate + NAD(+)  (intracellular)
   Genes: Sputcn32_0997

9. 3-Phospho-D-glycerate:NAD+ 2-oxidoreductase, EC 1.1.1.95
   H(+) + NADH(2-) + 3-phospho-hydroxypyruvate ⇌ 3-phospho-D-glycerate + NAD(+)  (intracellular)
   Genes: Sputcn32_3139 or MetaCyc_GHAP_3244_MONOMER

10. 2-Phospho-D-glycerate 2,3-phosphomutase, EC 5.4.2.1, 5.4.2.4
   3-phospho-D-glycerate ⇌ 2-phospho-D-glycerate  (intracellular)
   Genes: Sputcn32_0040 or Sputcn32_2964 or MetaCyc_GHAP_3069_MONOMER or MetaCyc_GHAP_44_MONOMER

11. L-threonine:NAD+ oxidoreductase, EC 1.1.1.103
   2 H(+) + NADH(2-) + L-2-amino-3-oxobutanoate ⇌ L-threonine zwitterion + NAD(+)  (intracellular)
   Genes: Sputcn32_3902 or MetaCyc_GHAP_4028_MONOMER

12. dihydrolipoylprotein:NAD+ oxidoreductase, EC 1.8.1.4
   H(+) + NADH(2-) + lipoylprotein ⇌ dihydrolipoylprotein + NAD(+)  (intracellular)
   Genes: Sputcn32_3415

13. S-aminomethyldihydrolipoylprotein:(6S)-tetrahydrofolate aminomethyltransferase (ammonia-forming), EC 2.1.2.10
   NH4(+) + dihydrolipoylprotein + (6R)-5,10-methylenetetrahydrofolate ⇌ (6S)-5,6,7,8-tetrahydrofolate + S(8)-aminomethyldihydrolipoylprotein  (intracellular)
   Genes: Sputcn32_3211 or Sputcn32_2780

14. glycine:lipoylprotein oxidoreductase (decarboxylating and acceptor-aminomethylating), EC 1.4.4.2
   CO(2) + S(8)-aminomethyldihydrolipoylprotein ⇌ glycine + lipoylprotein  (intracellular)
   Genes: Sputcn32_3209

15. L-Serine:glyoxylate aminotransferase, EC 2.6.1.45
   L-serine + glyoxylate ⇌ glycine + 3-hydroxypyruvate  (intracellular)
   Genes: Sputcn32_3610 or Sputcn32_2780

16. L-Allothreonine acetaldehyde-lyase, EC 4.1.2.48, 4.1.2.49, 4.1.2.5
   glycine + acetaldehyde ⇌ L-allothreonine zwitterion  (intracellular)
   Genes: Sputcn32_2673

17. 5,10-Methylenetetrahydrofolate:glycine hydroxymethyltransferase, EC 2.1.2.1
   (6R)-5,10-methylenetetrahydrofolate + H2O + glycine ⇌ L-serine + (6S)-5,6,7,8-tetrahydrofolate  (intracellular)
   Genes: Sputcn32_2780 or Sputcn32_3211 or MetaCyc_GHAP_2875_MONOMER

18. L-Serine:pyruvate aminotransferase, EC 2.6.1.51
   pyruvate + L-serine ⇌ L-alanine zwitterion + 3-hydroxypyruvate  (intracellular)
   Genes: Sputcn32_3610

19. O-phospho-L-serine phosphohydrolase, EC 3.1.3.2, 3.1.3.26, 3.1.3.3, 3.1.3.8
   H2O + O-phospho-L-serine ⇌ L-serine + phosphate  (intracellular)
   Genes: Sputcn32_2817 or MetaCyc_GHAP_2912_MONOMER

20. L-serine ammonia-lyase, EC 4.2.1.13, 4.3.1.15, 4.3.1.17, 4.3.1.19
   NH4(+) + pyruvate ⇌ L-serine  (intracellular)
   Genes: Sputcn32_2171 or Sputcn32_3611 or MetaCyc_GHAP_2232_MONOMER

21. CDP-diacylglycerol:L-serine 3-phosphatidyltransferase, EC 2.7.8.8
   H(+) + CMP + 3-sn-phosphatidyl-L-serine ⇌ a CDP-diacylglycerol + L-serine  (intracellular)
   Genes: Sputcn32_1026 or Sputcn32_2031 or MetaCyc_GHAP_1045_MONOMER or MetaCyc_GHAP_2092_MONOMER

22. L-serine hydro-lyase [adding 1-C-(indol-3-yl)glycerol 3-phosphate; L-tryptophan and glyceraldehyde-3-phosphate-forming], EC 4.2.1.20
   H2O + D-glyceraldehyde 3-phosphate + L-tryptophan zwitterion ⇌ L-serine + (1S,2R)-1-C-(indol-3-yl)glycerol 3-phosphate(2-)  (intracellular)
   Genes: Sputcn32_2407 or Sputcn32_2408 or MetaCyc_GHAP_2474_MONOMER or MetaCyc_GHAP_2475_MONOMER

23. L-serine hydro-lyase (adding homocysteine; L-cystathionine-forming), EC 4.2.1.22
   H2O + L-cystathionine dizwitterion ⇌ homocysteine zwitterion + L-serine  (intracellular)
   Genes: MetaCyc_GHAP_2437_MONOMER

24. Trimethylaminoacetate:L-homosysteine S-methyltransferase, EC 2.1.1.5
   homocysteine zwitterion + betaine ⇌ N,N-dimethylglycine zwitterion + L-methionine zwitterion  (intracellular)
   Genes: Sputcn32_2762 or Sputcn32_2965 or Sputcn32_3172

25. L-threonine acetaldehyde-lyase (glycine-forming), EC 4.1.2.48, 4.1.2.5
   glycine + acetaldehyde ⇌ L-threonine zwitterion  (intracellular)
   Genes: Sputcn32_2673 or MetaCyc_GHAP_2756_MONOMER

26. L-threonine ammonia-lyase (2-oxobutanoate-forming), EC 4.3.1.19
   NH4(+) + 2-oxobutanoate ⇌ L-threonine zwitterion  (intracellular)
   Genes: Sputcn32_3611 or MetaCyc_GHAP_3729_MONOMER

27. O-phospho-L-homoserine phosphate-lyase (adding water;L-threonine-forming), EC 4.2.3.1, 4.2.99.2
   O-phosphonato-L-homoserine(2-) + H2O ⇌ L-threonine zwitterion + phosphate  (intracellular)
   Genes: Sputcn32_2733 or MetaCyc_GHAP_2820_MONOMER

28. Acetyl-CoA:glycine C-acetyltransferase, EC 2.3.1.29, 2.3.1.37
   H(+) + CoA + L-2-amino-3-oxobutanoate ⇌ acetyl-CoA(4-) + glycine  (intracellular)
   Genes: Sputcn32_3901 or MetaCyc_GHAP_4027_MONOMER

29. Glycine:2-oxoglutarate aminotransferase, EC 2.6.1.4, 2.6.1.44
   2-oxoglutarate + glycine ⇌ glyoxylate + L-glutamate  (intracellular)
   Genes: Sputcn32_3610

30. 3-Phosphoserine:2-oxoglutarate aminotransferase, EC 2.6.1.52
   2-oxoglutarate + O-phospho-L-serine ⇌ 3-phospho-hydroxypyruvate + L-glutamate  (intracellular)
   Genes: Sputcn32_2069 or MetaCyc_GHAP_2130_MONOMER

31. Glycine:ferricytochrome-c oxidoreductase (deaminating), EC 1.4.2.1
   H2O + 2 ferricytochrome c + glycine ⇌ 2 H(+) + NH4(+) + 2 ferrocytochrome c + glyoxylate  (intracellular)
   Genes: Sputcn32_3610

32. glycine:oxygen oxidoreductase (deaminating), EC 1.4.3.19, 1.4.3.3
   H2O + glycine + dioxygen ⇌ NH4(+) + hydrogen peroxide + glyoxylate  (intracellular)
   Genes: Sputcn32_3610

33. L-cystathionine cysteine-lyase (deaminating; 2-oxobutanoate-forming), EC 4.4.1.1
   H2O + L-cystathionine dizwitterion ⇌ NH4(+) + 2-oxobutanoate + L-cysteine zwitterion  (intracellular)
   Genes: MetaCyc_GHAP_2437_MONOMER

34. aminoacetone:oxygen oxidoreductase(deaminating), EC 1.4.3.21, 1.4.3.4
   NH4(+) + hydrogen peroxide + methylglyoxal ⇌ ammonioacetone + H2O + dioxygen  (intracellular)

Subsystem: Glycine, serine and threonine metabolism